One subsystem of AGORA2 Methanobrevibacter smithii ATCC 35061, a genome-scale metabolic model of Methanobrevibacter smithii ATCC 35061, version 2.01: 27 reactions and 25 genes.
Reactions are grouped by the subsystem they have in other AGORA2 strains.

- Adenosyl cobyrinate diamide + 4 ATP + 4 L-glutamine + 4 H2O => adenosyl-cobyric acid + 4 ADP + 4 L-glutamate + 4 H+ + 4 phosphate in the cytoplasm. adenosylcobyric acid synthase (glutamine-hydrolysing) (EC 6.3.5.10), encoded by 420247.6.1529.peg.
- adenosyl-cobyric acid + 1-Aminopropan-2-ol <=> Adenosyl cobinamide + H2O in the cytoplasm. adenosylcobinamide amidohydrolase (EC 3.5.1.90), encoded by peg.822.
- Adenosyl cobinamide + ATP => Adenosyl cobinamide phosphate + ADP + H+ in the cytoplasm. Adenosyl cobinamide kinase (EC 2.7.1.156), no gene assigned.
- Adenosyl cobinamide phosphate + GTP + H+ => Adenosine-GDP-cobinamide + Diphosphate in the cytoplasm. Adenosyl cobinamide phosphate guanyltransferase (EC 2.7.1.156), encoded by 420247.6.983_36.peg.
- Adenosine-GDP-cobinamide + N1-(alpha-D-ribosyl)-5,6-dimethylbenzimidazole => Adenosylcobalamin + GMP + H+ in the cytoplasm. Adenosylcobalamin 5-phosphate synthase (EC 3.1.3.73), encoded by 420247.6.911_37.peg.
- ATP + Cobinamide + H+ <=> Adenosyl cobinamide + triphosphate(5-) in the cytoplasm. Cobinamide adenyltransferase (EC 2.5.1.17), no gene assigned.
- adenosyl-cobyric acid + D-1-Aminopropan-2-ol O-phosphate + ATP => Adenosyl cobinamide phosphate + ADP + H+ + phosphate in the cytoplasm. adenosylcobinamide-phosphate synthase (EC 6.3.1.10), encoded by 420247.6.1241.peg.
- S-Adenosyl-L-methionine + cobalt-precorrin 5 + H2O => Acetaldehyde + S-Adenosyl-L-homocysteine + cobalt-precorrin 6 + H+ in the cytoplasm. precorrin-5 C1-methyltransferase (EC 2.1.1.-), encoded by peg.834.
- cobalt-precorrin 5 + H2O => Acetaldehyde + Cobalt-precorrin-5b + H+ in the cytoplasm. Precorrin-5 C1-methyltransferase, step 1, encoded by 420247.6.1242.peg.
- S-Adenosyl-L-methionine + Cobalt-precorrin-5b => S-Adenosyl-L-homocysteine + cobalt-precorrin 6 in the cytoplasm. Precorrin-5 C1-methyltransferase, step 2, encoded by 420247.6.816_13.peg.
- 2 S-Adenosyl-L-methionine + cobalt-dihydro-precorrin 6 => 2 S-Adenosyl-L-homocysteine + CO2 + cobalt-precorrin 8 + H+ in the cytoplasm. precorrin-6Y C5,15-methyltransferase (decarboxylating) (EC 2.1.1.132), encoded by 420247.6.1142.peg.
- cobalt-precorrin 8 <=> Cobyrinate in the cytoplasm. precorrin-8X methylmutase (EC 5.4.1.2), encoded by 420247.6.1210.peg.
- 2 ATP + Cobyrinate + 2 L-glutamine + H2O => 2 ADP + Cob(II)yrinate a,c diamide + 2 L-glutamate + H+ + Diphosphate in the cytoplasm. Cob(II)yrinate a,c-diamide synthase (glutamine-hydrolysing) (EC 6.3.1.-), encoded by 420247.6.1191_27.peg or 420247.6.1229_27.peg.
- 2 Cob(II)yrinate a,c diamide + NADH => 2 Cob(I)yrinate a,c diamide + H+ + NAD+ in the cytoplasm. cob(II)yrinic acid a,c-diamide reductase (EC 1.16.8.1), encoded by 420247.12.peg.1191 or 420247.12.peg.1229.
- S-Adenosyl-L-methionine + Precorrin 3B => S-Adenosyl-L-homocysteine + 3 H+ + Precorrin 4 in the cytoplasm. precorrin-3B C17-methyltransferase (EC 2.1.1.131), encoded by 420247.6.100_9.peg.
- S-Adenosyl-L-methionine + Precorrin 4 => S-Adenosyl-L-homocysteine + H+ + Precorrin 5 in the cytoplasm. precorrin-4 C11-methyltransferase (EC 2.1.1.133), encoded by 420247.6.100_9.peg.
- 2 S-Adenosyl-L-methionine + Precorrin 6B => 2 S-Adenosyl-L-homocysteine + CO2 + 2 H+ + Precorrin 8 in the cytoplasm. precorrin-6Y C5,15-methyltransferase (decarboxylating) (EC 2.1.1.132), encoded by 420247.6.231.peg.
- H+ + Precorrin 8 => Hydrogenobyrinate in the cytoplasm. precorrin-8X methylmutase (EC 5.4.1.2), encoded by 420247.6.1210.peg.
- 2 ATP + 2 L-glutamine + H2O + Hydrogenobyrinate => 2 ADP + 2 L-glutamate + H+ + Hydrogenobyrinate a,c diamide + Diphosphate in the cytoplasm. Hydrogenobyrinate  <=> Hydrogenobyrinate a,c diamide (EC 6.3.5.9, 6.3.5.11), encoded by 420247.6.1191_27.peg or 420247.6.1229_27.peg.
- N1-(5-Phospho-alpha-D-ribosyl)-5,6-dimethylbenzimidazole + H2O => phosphate + N1-(alpha-D-ribosyl)-5,6-dimethylbenzimidazole in the cytoplasm. alpha-ribazole 5-phosphate phosphatase (EC 3.1.3.-), no gene assigned.
- 2 S-Adenosyl-L-methionine + Uroporphyrinogen III => 2 S-Adenosyl-L-homocysteine + dihydrosirohydrochlorin + H+ in the cytoplasm. uroporphyrinogen methyltransferase (EC 2.1.1.107), encoded by peg.1541.
- Co2+ + dihydrosirohydrochlorin => cobalt-precorrin 2 + 3 H+ in the cytoplasm. sirohydrochlorin cobaltochelatase (EC 4.99.1.3), encoded by 420247.12.peg.1255 or 420247.12.peg.1256 or 420247.12.peg.983.
- S-Adenosyl-L-methionine + cobalt-precorrin 2 => S-Adenosyl-L-homocysteine + cobalt-precorrin 3 + H+ in the cytoplasm. precorrin-2 C20-methyltransferase (EC 2.1.1.130), encoded by 420247.6.1324.peg.
- S-Adenosyl-L-methionine + cobalt-precorrin 3 => S-Adenosyl-L-homocysteine + cobalt-precorrin 4 in the cytoplasm. precorrin-3B C17-methyltransferase (EC 2.1.1.131), encoded by 420247.6.100_9.peg.
- dihydrosirohydrochlorin + NAD+ => H+ + NADH + sirohydrochlorin in the cytoplasm. sirohydrochlorin dehydrogenase (NAD) (EC 1.3.1.76, 2.1.1.107), encoded by 420247.6.1515_2.peg or 420247.6.946_1.peg.
- Co2+ + sirohydrochlorin => cobalt-precorrin 2 + H+ in the cytoplasm. sirohydrochlorin cobaltochelatase, irreversible (EC 4.99.1.3), encoded by 420247.6.1256_5.peg.
- Fe2+ + sirohydrochlorin => 3 H+ + Siroheme in the cytoplasm. sirohydrochlorin ferrochelatase (EC 2.1.1.107, 1.3.1.76, 4.99.1.4), encoded by peg.965.

Genes: 420247.6.983_36.peg, peg.822, 420247.6.1241.peg, 420247.6.1529.peg, 420247.6.911_37.peg, 420247.6.1324.peg, 420247.6.100_9.peg, peg.834, 420247.6.1242.peg, 420247.6.816_13.peg, 420247.6.1142.peg, 420247.6.1210.peg, 420247.12.peg.1191, 420247.12.peg.1229, 420247.6.1191_27.peg, 420247.6.1229_27.peg, 420247.6.231.peg, 420247.12.peg.1255, 420247.12.peg.1256, 420247.12.peg.983, 420247.6.1256_5.peg, 420247.6.1515_2.peg, 420247.6.946_1.peg, peg.965, peg.1541

Subsystem: Vitamin B12 metabolism